AGORA2 Providencia rustigianii DSM 4541: ROS detoxification
Organism: Providencia rustigianii DSM 4541
3 reactions and 10 genes.
Reactions are grouped by the subsystem they have in other AGORA2 strains.

1. Superoxide Dismutase (SPODM), EC 1.15.1.1
   2 proton + 2 superoxide → Hydrogen peroxide + O2  (cytoplasm)
   Genes: 500637.6.peg.1109 or 500637.6.peg.2849 or 500637.6.peg.3248 or 500637.6.peg.3699 or 500637.6.peg.4017 or 500637.6.peg.5251

2. hydrogen peroxide reductase (thioredoxin) (THIORDXi), EC 1.11.1.7
   Hydrogen peroxide + Reduced thioredoxin → 2 Water + Oxidized thioredoxin  (cytoplasm)
   Genes: 500637.6.peg.4898 or 500637.6.peg.534

3. Hydrogen-Peroxide:Hydrogen-Peroxide Oxidoreductase Ec:1.11.1.6 (r0010)
   2 Hydrogen peroxide → 2 Water + O2  (cytoplasm)
   Genes: 500637.6.peg.1711 or 500637.6.peg.5823